Peptidoglycan biosynthesis in Oribacterium sinus F0268

Class: Cell wall biogenesis. Proteins placed by automatic annotation (unreviewed entries).

Member: D-alanine--D-alanine ligase (EC 6.3.2.4). Genes: ddl (HMPREF6123_0048, C2KU79)
  2 D-alanine + ATP = D-alanyl-D-alanine + ADP + phosphate + H(+) [RHEA:11224]
Member: UDP-N-acetylmuramate dehydrogenase (EC 1.3.1.98). Genes: murB (HMPREF6123_1507, C2KYD8)
  UDP-N-acetyl-alpha-D-muramate + NADP(+) = UDP-N-acetyl-3-O-(1-carboxyvinyl)-alpha-D-glucosamine + NADPH + H(+) [RHEA:12248]
Member: UDP-N-acetylmuramoyl-L-alanine--D-glutamate ligase (EC 6.3.2.9). Genes: murD (HMPREF6123_2504, C2L185)
  UDP-N-acetyl-alpha-D-muramoyl-L-alanine + D-glutamate + ATP = UDP-N-acetyl-alpha-D-muramoyl-L-alanyl-D-glutamate + ADP + phosphate + H(+) [RHEA:16429]
Member: UDP-N-acetylglucosamine 1-carboxyvinyltransferase (EC 2.5.1.7). Genes: murA (HMPREF6123_2270, C2L0K1)
  phosphoenolpyruvate + UDP-N-acetyl-alpha-D-glucosamine = UDP-N-acetyl-3-O-(1-carboxyvinyl)-alpha-D-glucosamine + phosphate [RHEA:18681]
Member: UDP-N-acetylmuramate--L-alanine ligase (EC 6.3.2.8). Genes: murC (HMPREF6123_2310, C2L0P1)
  UDP-N-acetyl-alpha-D-muramate + L-alanine + ATP = UDP-N-acetyl-alpha-D-muramoyl-L-alanine + ADP + phosphate + H(+) [RHEA:23372]
Member: peptidoglycan glycosyltransferase (EC 2.4.99.28). Genes: HMPREF6123_0172 (C2KUK3), HMPREF6123_0537 (C2KVL8)
  [GlcNAc-(1->4)-Mur2Ac(oyl-L-Ala-gamma-D-Glu-L-Lys-D-Ala-D-Ala)](n)-di-trans,octa-cis-undecaprenyl diphosphate + beta-D-GlcNAc-(1->4)-Mur2Ac(oyl-L-Ala-gamma-D-Glu-L-Lys-D-Ala-D-Ala)-di-trans,octa-cis-undecaprenyl diphosphate = [GlcNAc-(1->4)-Mur2Ac(oyl-L-Ala-gamma-D-Glu-L-Lys-D-Ala-D-Ala)](n+1)-di-trans,octa-cis-undecaprenyl diphosphate + di-trans,octa-cis-undecaprenyl diphosphate + H(+) [RHEA:23708]
Member: UDP-N-acetylmuramoyl-tripeptide--D-alanyl-D-alanine ligase (EC 6.3.2.10). Genes: murF (HMPREF6123_0454, C2KVD5)
  D-alanyl-D-alanine + UDP-N-acetyl-alpha-D-muramoyl-L-alanyl-gamma-D-glutamyl-meso-2,6-diaminopimelate + ATP = UDP-N-acetyl-alpha-D-muramoyl-L-alanyl-gamma-D-glutamyl-meso-2,6-diaminopimeloyl-D-alanyl-D-alanine + ADP + phosphate + H(+) [RHEA:28374]
Member: phospho-N-acetylmuramoyl-pentapeptide-transferase (EC 2.7.8.13). Genes: mraY (HMPREF6123_2505, C2L186)
  UDP-N-acetyl-alpha-D-muramoyl-L-alanyl-gamma-D-glutamyl-meso-2,6-diaminopimeloyl-D-alanyl-D-alanine + di-trans,octa-cis-undecaprenyl phosphate = di-trans,octa-cis-undecaprenyl diphospho-N-acetyl-alpha-D-muramoyl-L-alanyl-D-glutamyl-meso-2,6-diaminopimeloyl-D-alanyl-D-alanine + UMP [RHEA:28386]
Member: undecaprenyldiphospho-muramoylpentapeptide beta-N-acetylglucosaminyltransferase (EC 2.4.1.227). Genes: murG (HMPREF6123_0990, C2KWX1)
  di-trans,octa-cis-undecaprenyl diphospho-N-acetyl-alpha-D-muramoyl-L-alanyl-D-glutamyl-meso-2,6-diaminopimeloyl-D-alanyl-D-alanine + UDP-N-acetyl-alpha-D-glucosamine = di-trans,octa-cis-undecaprenyl diphospho-[N-acetyl-alpha-D-glucosaminyl-(1->4)]-N-acetyl-alpha-D-muramoyl-L-alanyl-D-glutamyl-meso-2,6-diaminopimeloyl-D-alanyl-D-alanine + UDP + H(+) [RHEA:31227]
Other members. Genes: HMPREF6123_0363 (C2KV44), murE (HMPREF6123_0453, C2KVD4), HMPREF6123_0572 (C2KVQ3), HMPREF6123_1801 (C2KZ82)
